5-phospho-alpha-D-ribose 1-diphosphate biosynthesis in Brevibacillus borstelensis AK1

Class: Metabolic intermediate biosynthesis. Proteins placed by automatic annotation (unreviewed entries).

Sub-pathway: 5-phospho-alpha-D-ribose 1-diphosphate from D-ribose 5-phosphate (route I)
Step 1 of 1: ribose-phosphate diphosphokinase (EC 2.7.6.1). Genes: prs (I532_19097, M8D464)
  D-ribose 5-phosphate + ATP = 5-phospho-alpha-D-ribose 1-diphosphate + AMP + H(+) [RHEA:15609]

Not placed at a step:
Member: phosphopentomutase (EC 5.4.2.7). Genes: deoB (I532_06720, M8E348)
  alpha-D-ribose 1-phosphate = D-ribose 5-phosphate [RHEA:18793]
  2-deoxy-alpha-D-ribose 1-phosphate = 2-deoxy-D-ribose 5-phosphate [RHEA:27658]
